Pathway: Vancomycin resistance - Enterococcus faecium Aus0085
KEGG pathway efau01502
Organism: Enterococcus faecium Aus0085 (Prokaryotes > Bacteria > Bacilli > Enterococcus)
Projected from a reference pathway through KEGG orthologs, so not all of it need apply to this organism.
Class: Human Diseases > Drug resistance: antimicrobial

Interactions and regulation (reference wiring, genes placed by orthology):
Key: -> activation, -| inhibition, => induced expression, =| repressed expression, --- binding, -+- dissociation, ..> indirect effect, -/- lost interaction, ... state change.
Vancomycin is linked to vanSB (relation type not given)
vanSB -> vanRB (phosphorylation)
vanRB => vanXB; vanHB; vanB; vanYB/EFAU085_01219 [vanY]

Genes:
vanSB (EFAU085_00731): sensor histidine kinase VanSB [K18345; EC 2.7.13.3]
vanRB (EFAU085_00730): DNA-binding response regulator VanRB [K18344]
vanXB (EFAU085_00736): D-alanyl-D-alanine dipeptidase [K08641; EC 3.4.13.22]
ddl (EFAU085_00174): D-alanine--D-alanine ligase [K01921; EC 6.3.2.4]
EFAU085_00178: Alanine racemase [K01775; EC 5.1.1.1]
vanHB (EFAU085_00734): VanH protein, D-specific alpha-keto acid dehydrogenase [K18347; EC 1.1.1.-]
vanB (EFAU085_00735): Vancomycin B-type resistance protein vanB, D-alanine--D-lactate ligase [K15739; EC 6.1.2.1]
EFAU085_00175: UDP-N-acetylmuramoyl-tripeptide--D-alanyl-D-alanine ligase [K01929; EC 6.3.2.10]
mraY (EFAU085_00835): phospho-N-acetylmuramoyl-pentapeptide-transferase [K01000; EC 2.7.8.13]
murG (EFAU085_00837): undecaprenyldiphospho-muramoylpentapeptide beta-N-acetylglucosaminyltransferase [K02563; EC 2.4.1.227]
vanYB (EFAU085_00732): VanY protein, D-alanyl-D-alanine carboxypeptidase [K07260; EC 3.4.17.14]
EFAU085_01219: serine-type D-Ala-D-Ala carboxypeptidase [K07260; EC 3.4.17.14]
vanWB (EFAU085_00733): vancomycin B-type resistance protein VanW [K18346]

Modules complete in this genome:
Vancomycin resistance, D-Ala-D-Lac type (M00651)
